Gut microbiome atlas model msp_1296c: Valine, leucine and isoleucine degradation
Organism: unclassified Ruminococcaceae (metagenomic species pangenome msp_1296c)
9 reactions.
The model file names no subsystems; reactions are grouped by the subsystem or pathway that their identifiers have in BiGG, VMH, KEGG or MetaCyc, so a group may be only a fragment of its pathway.

1. L-Leucine:2-oxoglutarate aminotransferase (rxn00806), EC 2.6.1.42, 2.6.1.6, 2.6.1.67
   2-Oxoglutarate + L-Leucine ⇌ L-Glutamate + 4MOP  (cytosol)

2. L-Valine:2-oxoglutarate aminotransferase (rxn00903), EC 2.6.1.42, 2.6.1.6
   2-Oxoglutarate + L-Valine ⇌ L-Glutamate + 3-Methyl-2-oxobutanoate  (cytosol)

3. L-Isoleucine:2-oxoglutarate aminotransferase (rxn01575), EC 2.6.1.42
   2-Oxoglutarate + L-Isoleucine ⇌ L-Glutamate + 3MOP  (cytosol)

4. L-3-Amino-isobutanoate:2-oxoglutarate aminotransferase (rxn02926), EC 2.6.1.22
   2-Oxoglutarate + L-3-Amino-isobutyrate ⇌ L-Glutamate + 3-Oxo-2-methylpropanoate  (cytosol)

5. Propanoyl-CoA:carbon-dioxide ligase (ADP-forming) (rxn01355), EC 6.4.1.3
   ATP + Propionyl-CoA + H2CO3 → ADP + Phosphate + H+ + D-methylmalonyl-CoA  (cytosol)

6. 3-Hydroxyisopentyl-CoA hydro-lyase (rxn02888), EC 4.2.1.17
   3-Hydroxyisovaleryl-CoA → H2O + Dimethylacryloyl-CoA  (cytosol)

7. 3-Methylcrotonoyl-CoA:carbon-dioxide ligase (ADP-forming) (rxn02889), EC 6.4.1.4
   ATP + H2CO3 + Dimethylacryloyl-CoA ⇌ ADP + Phosphate + H+ + 3-Methylglutaconyl-CoA  (cytosol)

8. (2S,3S)-3-Hydroxy-2-methylbutanoyl-CoA hydro-liase (rxn02934), EC 4.2.1.17
   2-methyl-3-hydroxy-butyryl-CoA ⇌ H2O + Tiglyl-CoA  (cytosol)

9. (S)-3-Hydroxyisobutyryl-CoA hydro-lyase (rxn02949), EC 4.2.1.17
   H2O + Methacrylyl-CoA ⇌ (S)-3-Hydroxyisobutyryl-CoA  (cytosol)